A KEGG organism pathway
Organism: Haliotis rubra (blacklip abalone) (Eukaryotes > Animals > other Protostomes > Mollusks)
Derived from the reference map by orthology, which does not show that the pathway is active here.

Genes:
* 124287840: LOW QUALITY PROTEIN: DNA-directed RNA polymerase II subunit RPB2-like [K03010; EC 2.7.7.6]
* 124291224: LOW QUALITY PROTEIN: DNA-directed RNA polymerase II subunit RPB1-like [K03006; EC 2.7.7.6]
* 124259363: LOW QUALITY PROTEIN: DNA-directed RNA polymerase II subunit RPB3-like [K03011]
* 124271961: LOW QUALITY PROTEIN: DNA-directed RNA polymerase II subunit RPB11-a-like [K03008]
* 124273056: DNA-directed RNA polymerase II subunit RPB11-a [K03008]
* 124268215: DNA-directed RNA polymerase II subunit RPB4-like [K03012]
* 124275750: DNA-directed RNA polymerase II subunit RPB7 [K03015]
* 124267162: DNA-directed RNA polymerase II subunit RPB9-like [K03017]
* 124261254: DNA-directed RNA polymerase II subunit GRINL1A-like [K21987]
* 124292472: LOW QUALITY PROTEIN: DNA-directed RNA polymerase III subunit RPC2-like [K03021; EC 2.7.7.6]
* 124266612: LOW QUALITY PROTEIN: DNA-directed RNA polymerase III subunit RPC1-like [K03018; EC 2.7.7.6]
* 124273691: LOW QUALITY PROTEIN: DNA-directed RNA polymerases I and III subunit RPAC1-like [K03027]
* 124282388: DNA-directed RNA polymerase III subunit RPC3-like [K03023]
* 124263854: DNA-directed RNA polymerase III subunit RPC4-like [K03026]
* 124290235: LOW QUALITY PROTEIN: DNA-directed RNA polymerase III subunit RPC5-like [K14721]
* 124255300: DNA-directed RNA polymerase III subunit RPC6-like [K03025]
* 124288956: DNA-directed RNA polymerase III subunit RPC7-like [K03024]
* 124269349: LOW QUALITY PROTEIN: DNA-directed RNA polymerase III subunit RPC8-like [K03022]
* 124254855: DNA-directed RNA polymerase III subunit RPC9-like [K25304]
* 124276217: DNA-directed RNA polymerase III subunit RPC10-like [K03019]
* 124261445: LOW QUALITY PROTEIN: DNA-directed RNA polymerase I subunit RPA2-like [K03002; EC 2.7.7.6]
* 124285866: DNA-directed RNA polymerase I subunit RPA1-like [K02999; EC 2.7.7.6]
* 124267432: DNA-directed RNA polymerase I subunit RPA12-like isoform X1 [K03000]
* 124277759: LOW QUALITY PROTEIN: DNA-directed RNA polymerase I subunit RPA43-like [K03004]
* 124272743: DNA-directed RNA polymerase I subunit RPA49-like [K03005]
* 124255703: DNA-directed RNA polymerases I, II, and III subunit RPABC1 [K03013]
* 124261028: DNA-directed RNA polymerases I, II, and III subunit RPABC2-like [K03014]
* 124265690: DNA-directed RNA polymerases I, II, and III subunit RPABC3-like [K03016]

Name of this pathway: RNA polymerase - Haliotis rubra (blacklip abalone)
KEGG pathway hrj03020
Class: Genetic Information Processing > Transcription
